Pathway: Sulfur metabolism - Pantoea dispersa
KEGG pathway pdip00920
Organism: Pantoea dispersa (Prokaryotes > Bacteria > Enterobacteria > Pantoea)
Projected from a reference pathway through KEGG orthologs, so not all of it need apply to this organism.
Only part of this genome's gene assignments is listed here.
Class: Metabolism > Energy metabolism

Sulfur is an essential element for life and the metabolism of organic sulfur compounds plays an important role in the global sulfur cycle. Sulfur occurs in various oxidation states ranging from +6 in sulfate to -2 in sulfide (H2S). Sulfate reduction can occur in both an energy consuming assimilatory pathway and an energy producing dissimilatory pathway. The assimilatory pathway, which is found in a wide range of organisms, produces reduced sulfur compounds for the biosynthesis of S-containing amino acids and does not lead to direct excretion of sulfide. In the dissimilatory pathway, which is restricted to obligatory anaerobic bacterial and archaeal lineages, sulfate (or sulfur) is the terminal electron acceptor of the respiratory chain producing large quantities of inorganic sulfide. Both pathways start from the activation of sulfate by reaction with ATP to form adenylyl sulfate (APS). In the assimilatory pathway APS is converted to 3'-phosphoadenylyl sulfate (PAPS) and then reduced to sulfite, and sulfite is further reduced to sulfide by the assimilatory sulfite reductase. In the dissimilatory pathway APS is directly reduced to sulfite, and sulfite is further reduced to sulfide by the dissimilatory sulfite reductase. The capacity for oxidation of sulfur is quite widespread among bacteria and archaea, comprising phototrophs and chemolithoautotrophs. The SOX (sulfur-oxidation) system is a well-known sulfur oxidation pathway and is found in both photosynthetic and non-photosynthetic sulfur-oxidizing bacteria. Green sulfur bacteria and purple sulfur bacteria carry out anoxygenic photosynthesis with reduced sulfur compounds such as sulfide and elemental sulfur, as well as thiosulfate (in some species with the SOX system), as the electron donor for photoautotrophic growth. In some chemolithoautotrophic sulfur oxidizers (such as Thiobacillus denitrificans), it has been suggested that dissimilatory sulfur reduction enzymes operate in the reverse direction, forming a sulfur oxidation pathway from sulfite to APS and then to sulfate.

Assimilatory sulfate reduction, sulfate => H2S (module M00176, complete in this genome):
Step 1: Sulfate <=> Adenylyl sulfate. ATP + Sulfate <=> Diphosphate + Adenylyl sulfate (R00529, EC 2.7.7.4). Catalysed by sulfate adenylyltransferase subunit 1: cysN (KFZ74_04530); sulfate adenylyltransferase subunit 2: cysD (KFZ74_04525).
Step 2: Adenylyl sulfate => 3'-Phosphoadenylyl sulfate. ATP + Adenylyl sulfate <=> ADP + 3'-Phosphoadenylyl sulfate (R00509, EC 2.7.1.25). Catalysed by adenylylsulfate kinase: cysC (KFZ74_04535).
Step 3: 3'-Phosphoadenylyl sulfate => Sulfite. Reaction R02021.
Step 4: Sulfite <=> Hydrogen sulfide. Hydrogen sulfide + 3 NADP+ + 3 H2O <=> Sulfite + 3 NADPH + 3 H+ (R00858, EC 1.8.1.2). Catalysed by sulfite reductase (NADPH) hemoprotein beta-component: cysI (KFZ74_04505).

Further reactions:
  L-Serine => O-Acetyl-L-serine. L-Serine + Acetyl-CoA <=> O-Acetyl-L-serine + CoA (R00586, EC 2.3.1.30). Catalysed by serine O-acetyltransferase: cysE (KFZ74_19260).
  3'-Phosphoadenylyl sulfate => Adenylyl sulfate. 3'-Phosphoadenylyl sulfate + H2O <=> Adenylyl sulfate + Orthophosphate (R00508, EC 3.1.3.7). Catalysed by 3'(2'), 5'-bisphosphate nucleotidase: cysQ (KFZ74_02105).
  O-Succinyl-L-homoserine + Hydrogen sulfide => Succinate + L-Homocysteine. O-Succinyl-L-homoserine + Hydrogen sulfide <=> L-Homocysteine + Succinate (R01288, EC 2.5.1.48). Catalysed by cystathionine gamma-synthase: metB (KFZ74_00490).
  Thiosulfate => Sulfite. Thiosulfate + Cyanide ion <=> Sulfite + Thiocyanate (R01931, EC 2.8.1.1). Catalysed by thiosulfate/3-mercaptopyruvate sulfurtransferase: sseA (KFZ74_05260); thiosulfate sulfurtransferase: glpE (KFZ74_01135).
  L-Homoserine => O-Succinyl-L-homoserine. Succinyl-CoA + L-Homoserine <=> CoA + O-Succinyl-L-homoserine (R01777, EC 2.3.1.46). Catalysed by homoserine O-succinyltransferase/O-acetyltransferase: metA (KFZ74_18395).
  Taurine => Sulfite. Taurine + 2-Oxoglutarate + Oxygen <=> Sulfite + Aminoacetaldehyde + Succinate + CO2 (R05320, EC 1.14.11.17). Catalysed by taurine dioxygenase: tauD (KFZ74_01425).
  Alkanesulfonate => Sulfite. Alkanesulfonate + Reduced FMN + Oxygen <=> Aldehyde + FMN + Sulfite + H2O (R07210, EC 1.14.14.5). Catalysed by FMN reductase: ssuE (KFZ74_13045).
  Dimethyl sulfone => Methanesulfonic acid. Dimethyl sulfone + 2 Reduced FMN + 2 Oxygen <=> Methanesulfonic acid + Formaldehyde + 2 FMN + 2 H2O (R10203, EC 1.14.14.35). Catalysed by dimethylsulfone monooxygenase: sfnG (KFZ74_22980).
  Methanesulfonic acid => Sulfite. Methanesulfonic acid + Reduced FMN + Oxygen <=> FMN + Sulfite + H2O + Formaldehyde (R10206, EC 1.14.14.34, 1.14.14.5). Catalysed by FMN reductase: ssuE.

Other genes on the map:
  cysT (KFZ74_05745): sulfate/thiosulfate transport system permease protein [K02046]
  tauB (KFZ74_01415): taurine transport system ATP-binding protein [K10831; EC 7.6.2.7]
  tauA (KFZ74_01410): taurine transport system substrate-binding protein [K15551]
  ssuC (KFZ74_13060): sulfonate transport system permease protein [K15554]
  ssuB (KFZ74_13065): sulfonate transport system ATP-binding protein [K15555; EC 7.6.2.14]
  KFZ74_19225: sulfate ABC transporter substrate-binding protein [K23163]

Modules complete in this genome:
  Cysteine biosynthesis, serine => cysteine (M00021)
  Assimilatory sulfate reduction, sulfate => H2S (M00176)
